Selenocompound metabolism - Achromobacter insolitus
KEGG pathway ais00450
Organism: Achromobacter insolitus (Prokaryotes > Bacteria > Betaproteobacteria > Achromobacter)
The steps and any description are KEGG's general ones. This genome's genes are matched to them by orthology.
Class: Metabolism > Metabolism of other amino acids

## Reactions
* Hydrogen selenide => Selenophosphoric acid. ATP + Hydrogen selenide + H2O <=> AMP + Selenophosphoric acid + Orthophosphate (R03595, EC 2.7.9.3). Catalysed by selenide, water dikinase: BUW96_27385.
* L-Seryl-tRNA(Sec) + Selenophosphoric acid => L-Selenocysteinyl-tRNA(Sec). L-Seryl-tRNA(Sec) + Selenophosphoric acid <=> L-Selenocysteinyl-tRNA(Sec) + Orthophosphate (R08219, EC 2.9.1.1). Catalysed by L-seryl-tRNA(Ser) seleniumtransferase: BUW96_27360.
* Selenate => Adenylyl selenate. ATP + Selenate <=> Diphosphate + Adenylyl selenate (R04929, EC 2.7.7.4). Catalysed by sulfate adenylyltransferase subunit 1: BUW96_17640; sulfate adenylyltransferase subunit 2: BUW96_17645.
* L-Selenocystathionine => Selenohomocysteine. L-Selenocystathionine + H2O <=> Selenohomocysteine + Ammonia + Pyruvate (R04941, EC 4.4.1.13). Catalysed by cysteine-S-conjugate beta-lyase: BUW96_05240, BUW96_26370, BUW96_16055.
* Selenohomocysteine => L-Selenomethionine. Selenohomocysteine + 5-Methyltetrahydropteroyltri-L-glutamate <=> L-Selenomethionine + Tetrahydropteroyltri-L-glutamate (R09365, EC 2.1.1.13, 2.1.1.14). Catalysed by 5-methyltetrahydrofolate--homocysteine methyltransferase: BUW96_28185; 5-methyltetrahydropteroyltriglutamate--homocysteine methyltransferase: BUW96_00075, BUW96_08350.
* L-Selenomethionine => Methaneselenol. L-Selenomethionine + H2O <=> Methaneselenol + Ammonia + 2-Oxobutanoate (R04770, EC 4.4.1.11). Catalysed by methionine-gamma-lyase: BUW96_10670, BUW96_08075.
* L-Selenomethionine => Selenomethionyl-tRNA(Met). ATP + L-Selenomethionine + tRNA(Met) <=> AMP + Diphosphate + Selenomethionyl-tRNA(Met) (R04773, EC 6.1.1.10). Catalysed by methionyl-tRNA synthetase: metG (BUW96_16955).
* Selenite => Hydrogen selenide. Hydrogen selenide + 3 NADP+ + 3 H2O <=> Selenite + 3 NADPH + 5 H+ (R03596, EC 1.8.1.9). Catalysed by thioredoxin reductase (NADPH): BUW96_20240, BUW96_27525.
* Methylselenic acid => Methaneselenol. 2 NADPH + 2 H+ + Methylselenic acid <=> 2 NADP+ + 2 H2O + Methaneselenol (R09372, EC 1.8.1.9). Catalysed by thioredoxin reductase (NADPH): BUW96_20240, BUW96_27525.
